One subsystem of Tetrapisispora_blattae (Yeast-Species-GEMs, models), a genome-scale metabolic model of Henningerozyma blattae: 11 reactions and 11 genes.

- H+ + L-glycine + succinyl-CoA => 5-aminolevulinate + CO2 + CoA in the mitochondrion. 5-aminolevulinate synthase (EC 2.3.1.37), encoded by HEM1 [I2GUZ1_TETBL]. KEGG R00830; MetaNetX MNXR95695.
- ATP + L-glutamate + tRNA(Glu) => AMP + diphosphate + Glu-tRNA(Glu) in the cytoplasm. glutamyl-tRNA synthetase (EC 6.1.1.17), encoded by GUS1 [I2H3Y0_TETBL]. KEGG R05578; MetaNetX MNXR100295.
- ATP + L-glutamate + tRNA(Glu) => AMP + diphosphate + Glu-tRNA(Glu) in the mitochondrion. glutamyl-tRNA synthetase (EC 6.1.1.17), encoded by MSE1 [I2H4H0_TETBL]. KEGG R05578; MetaNetX MNXR100295.
- 2 5-aminolevulinate => H+ + 2 H2O + porphobilinogen in the cytoplasm. porphobilinogen synthase (EC 4.2.1.24), encoded by HEM2 [I2H4B4_TETBL]. KEGG R00036; MetaNetX MNXR103095.
- 3 oxygen + 2 protoporphyrinogen => 6 H2O + 2 protoporphyrin in the mitochondrion. protoporphyrinogen oxidase (EC 1.3.3.4), encoded by HEM14 [I2H3I9_TETBL]. KEGG R03222; MetaNetX MNXR103132.
- iron(2+) + protoporphyrin => ferroheme b + 2 H+ in the mitochondrion. ferrochelatase (EC 4.99.1.1), encoded by HEM15 [I2GXA0_TETBL]. KEGG R00310; MetaNetX MNXR99471.
- farnesyl diphosphate + ferroheme b + H2O => diphosphate + heme o in the mitochondrion. Heme O synthase (EC 2.5.1.-), encoded by COX10 [I2H2M8_TETBL]. KEGG R07411; MetaNetX MNXR100596.
- preuroporphyrinogen => H2O + uroporphyrinogen III in the cytoplasm. uroporphyrinogen-III synthase (EC 4.2.1.75), encoded by HEM4 [I2GYI7_TETBL]. KEGG R03165; MetaNetX MNXR105139.
- 4 H+ + uroporphyrinogen III => 4 CO2 + coproporphyrinogen III in the cytoplasm. uroporphyrinogen decarboxylase (uroporphyrinogen III) (EC 4.1.1.37), encoded by HEM12 [I2H7A6_TETBL]. KEGG R03197; MetaNetX MNXR105140.
- coproporphyrinogen III + 2 H+ + oxygen => 2 CO2 + 2 H2O + protoporphyrinogen in the cytoplasm. coproporphyrinogen oxidase (O2 required) (EC 1.3.3.3), encoded by HEM13 [I2H798_TETBL]. KEGG R03220; MetaNetX MNXR96880.
- 2 S-adenosyl-L-methionine + uroporphyrinogen III => H+ + precorrin-2 + 2 S-adenosyl-L-homocysteine in the cytoplasm. uroporphyrinogen methyltransferase (EC 2.1.1.107), encoded by MET1 [I2GX77_TETBL]. KEGG R03194; MetaNetX MNXR105137.

Subsystem: Porphyrin and chlorophyll metabolism